AGORA2 Bacillus simplex ERR2221243: Folate metabolism
Organism: Bacillus simplex ERR2221243
21 reactions and 21 genes.

reaction | equation | compartment | EC | gene rule | PMID
ADCS: 4-amino-4-deoxychorismate synthase | chorismate + L-glutamine => 4-amino-4-deoxychorismate + L-glutamate | cytosol | 2.6.1.85 | ERR2221243.contigs.RAST.CDS.2668 or ERR2221243.contigs.RAST.CDS.2668 or ERR2221243.contigs.RAST.CDS.5548 | -
ADCL: 4-aminobenzoate synthase | 4-amino-4-deoxychorismate => 4-Aminobenzoate + proton + Pyruvate | cytosol | 4.1.3.38 | ERR2221243.contigs.RAST.CDS.5548 | -
DHPS: dihydropteroate synthase | 2-Amino-4-hydroxy-6-hydroxymethyl-7,8-dihydropteridine + 4-Aminobenzoate => Dihydropteroate + Water | cytosol | 2.5.1.15 | ERR2221243.contigs.RAST.CDS.393 | -
DHFS: dihydrofolate synthase | ATP + Dihydropteroate + L-glutamate => ADP + 7,8-Dihydrofolate + proton + hydrogenphosphate | cytosol | 6.3.2.12 | ERR2221243.contigs.RAST.CDS.3552 and ERR2221243.contigs.RAST.CDS.3552 | -
DHFOR2: dihydrofolate reductase | 7,8-Dihydrofolate + Nicotinamide adenine dinucleotide phosphate <=> Folate + Nicotinamide adenine dinucleotide phosphate - reduced | cytosol | 1.5.1.3 | ERR2221243.contigs.RAST.CDS.3504 or ERR2221243.contigs.RAST.CDS.3036 or ERR2221243.contigs.RAST.CDS.5250 or ERR2221243.contigs.RAST.CDS.1605 or ERR2221243.contigs.RAST.CDS.742 or ERR2221243.contigs.RAST.CDS.5254 | -
DHFR: Dihydrofolate Reductase | 7,8-Dihydrofolate + proton + Nicotinamide adenine dinucleotide phosphate - reduced <=> Nicotinamide adenine dinucleotide phosphate + 5,6,7,8-Tetrahydrofolate | cytosol | 1.5.1.3 | ERR2221243.contigs.RAST.CDS.1605 or ERR2221243.contigs.RAST.CDS.742 or ERR2221243.contigs.RAST.CDS.5254 or ERR2221243.contigs.RAST.CDS.3504 or ERR2221243.contigs.RAST.CDS.5250 or ERR2221243.contigs.RAST.CDS.3036 | -
FPGS_tm: TetrahydrofolateL-glutamate gamma-ligase (ADP-forming) | ATP + L-glutamate + 5,6,7,8-Tetrahydrofolate => ADP + proton + hydrogenphosphate + Tetrahydrofolyl-[Glu](2) | cytosol | 6.3.2.17 | ERR2221243.contigs.RAST.CDS.3552 and ERR2221243.contigs.RAST.CDS.3552 | -
FOLD3: dihydropteroate synthase | 2-Amino-4-hydroxy-6-hydroxymethyl-7,8-dihydropteridine diphosphate + 4-Aminobenzoate => Dihydropteroate + Diphosphate | cytosol | 2.5.1.15 | ERR2221243.contigs.RAST.CDS.393 | -
FPGS7: Folylpolyglutamate Synthetase (10Fthf) | 10-Formyltetrahydrofolate + ATP + 4 L-glutamate => 10-formyltetrahydrofolate-[Glu](5) + ADP + 3 Water + proton + hydrogenphosphate | cytosol | 6.3.2.17 | ERR2221243.contigs.RAST.CDS.3552 and ERR2221243.contigs.RAST.CDS.3552 | -
AKP1: alkaline phosphatase (Dihydroneopterin) | 7,8-dihydroneopterin 3-triphosphate(4-) + 3 Water => Dihydroneopterin + 2 proton + 3 hydrogenphosphate | cytosol | 3.1.3.1 | ERR2221243.contigs.RAST.CDS.3634 or ERR2221243.contigs.RAST.CDS.3206 or ERR2221243.contigs.RAST.CDS.3930 | -
DHNPA: dihydroneopterin aldolase | Dihydroneopterin => 2-Amino-4-hydroxy-6-hydroxymethyl-7,8-dihydropteridine + glycolaldehyde | cytosol | 4.1.2.25 | ERR2221243.contigs.RAST.CDS.394 | -
HPPK: 2-amino-4-hydroxy-6-hydroxymethyldihydropteridine diphosphokinase | 2-Amino-4-hydroxy-6-hydroxymethyl-7,8-dihydropteridine + ATP => 2-Amino-4-hydroxy-6-hydroxymethyl-7,8-dihydropteridine diphosphate + AMP + proton | cytosol | 2.7.6.3 | ERR2221243.contigs.RAST.CDS.395 | -
FTHFCL: 5-Formethyltetrahydrofolate Cyclo-Ligase | 5-formyltetrahydrofolate(2-) + ATP => ADP + 5,10-Methenyltetrahydrofolate + hydrogenphosphate | cytosol | 6.3.3.2 | ERR2221243.contigs.RAST.CDS.4764 | -
MTHFC: Methenyltetrahydrofolate Cyclohydrolase | Water + 5,10-Methenyltetrahydrofolate <=> 10-Formyltetrahydrofolate + proton | cytosol | 3.5.4.9 | ERR2221243.contigs.RAST.CDS.4710 and ERR2221243.contigs.RAST.CDS.4710 | -
FTHFD: formyltetrahydrofolate deformylase | 10-Formyltetrahydrofolate + Water => Formate + proton + 5,6,7,8-Tetrahydrofolate | cytosol | 3.5.1.10 | ERR2221243.contigs.RAST.CDS.787 or ERR2221243.contigs.RAST.CDS.5093 | -
MTHFD: Methylenetetrahydrofolate Dehydrogenase (NADP) | 5,10-Methylenetetrahydrofolate + Nicotinamide adenine dinucleotide phosphate <=> 5,10-Methenyltetrahydrofolate + Nicotinamide adenine dinucleotide phosphate - reduced | cytosol | 1.5.1.5 | ERR2221243.contigs.RAST.CDS.4710 and ERR2221243.contigs.RAST.CDS.4710 | -
METFR: methylenetetrahydrofolate reductase NADPH2 | 5-Methyltetrahydrofolate + Nicotinamide adenine dinucleotide phosphate <=> 2 proton + 5,10-Methylenetetrahydrofolate + Nicotinamide adenine dinucleotide phosphate - reduced | cytosol | 1.5.1.20 | ERR2221243.contigs.RAST.CDS.5323 | -
r0120: GTP 7, 8-8, 9-Dihydrolase | GTP + Water => Formamidopyrimidine nucleoside triphosphate | cytosol | 3.5.4.16 | ERR2221243.contigs.RAST.CDS.4563 | -
r0775: Formamidopyrimidine Nucleoside Triphosphate 7, 8-8, 9-Dihydrolase | Formamidopyrimidine nucleoside triphosphate + Water => 2,5-Diaminopyrimidine nucleoside triphosphate + Formate + proton | cytosol | 3.5.4.16 | ERR2221243.contigs.RAST.CDS.4563 | -
r0777: GTP 7, 8-8, 9-Dihydrolase | 2,5-Diaminopyrimidine nucleoside triphosphate => 2,5-Diamino-6-(5-triphosphoryl-3,4-trihydroxy-2-oxopentyl)- amino-4-oxopyrimidine | cytosol | 3.5.4.16 | ERR2221243.contigs.RAST.CDS.4563 | -
r0708: 2-Amino-4-Hydroxy-6- (Erythro-1, 2, 3-Trihydroxypropyl) Dihydropteridine Triphosphate 7, 8-8, 9-Dihydrolase | 7,8-dihydroneopterin 3-triphosphate(4-) + Water => 2,5-Diamino-6-(5-triphosphoryl-3,4-trihydroxy-2-oxopentyl)- amino-4-oxopyrimidine | cytosol | 3.5.4.16 | ERR2221243.contigs.RAST.CDS.4563 | -

Genes: ERR2221243.contigs.RAST.CDS.5548, ERR2221243.contigs.RAST.CDS.2668, ERR2221243.contigs.RAST.CDS.3634, ERR2221243.contigs.RAST.CDS.3206, ERR2221243.contigs.RAST.CDS.3930, ERR2221243.contigs.RAST.CDS.3504, ERR2221243.contigs.RAST.CDS.3036, ERR2221243.contigs.RAST.CDS.5250, ERR2221243.contigs.RAST.CDS.1605, ERR2221243.contigs.RAST.CDS.742, ERR2221243.contigs.RAST.CDS.5254, ERR2221243.contigs.RAST.CDS.3552, ERR2221243.contigs.RAST.CDS.394, ERR2221243.contigs.RAST.CDS.393, ERR2221243.contigs.RAST.CDS.4764, ERR2221243.contigs.RAST.CDS.787, ERR2221243.contigs.RAST.CDS.5093, ERR2221243.contigs.RAST.CDS.395, ERR2221243.contigs.RAST.CDS.5323, ERR2221243.contigs.RAST.CDS.4710, ERR2221243.contigs.RAST.CDS.4563